Organism: Physcomitrium patens
Source: MapMan bin assignment (PLAZA 5.0)

Genes assigned to this bin (1):
- LOC112276728 (nuclear pore complex protein NUP58)

MapMan bin: Protein translocation > nucleus > nucleocytoplasmic transport > nuclear pore complex (NPC) > central subcomplex > nucleoporin (NUP58)
Identifier: 23.5.1.1.6.3
Parent bin: Protein translocation > nucleus > nucleocytoplasmic transport > nuclear pore complex (NPC) > central subcomplex
